MapMan bin: Vesicle trafficking > post-Golgi trafficking > vesicle tethering > TRAPP-III-complex-specific components > component TRAPPC11
Species: Physcomitrium patens
Database: MapMan bin assignment (PLAZA 5.0)
Identifier: 22.3.4.7.2
Parent bin: Vesicle trafficking > post-Golgi trafficking > vesicle tethering > TRAPP-III-complex-specific components

Genes assigned to this bin (1):
- LOC112294591 (uncharacterized LOC112294591)
